Cytoskeleton organisation > nuclear dynamics > nuclear shape determination > CRWN-interacting protein (KAKU4)
Davidia involucrata, MapMan bin assignment (PLAZA 5.0)

Identifier: 20.4.3.2
Parent bin: Cytoskeleton organisation > nuclear dynamics > nuclear shape determination

Genes assigned to this bin (1):
- Dinv03494
